Pathway: Pentose phosphate pathway - Cruoricaptor ignavus
KEGG pathway civ00030
Organism: Cruoricaptor ignavus (Prokaryotes > Bacteria > Bacteroidota > Cruoricaptor)
The steps and any description are KEGG's general ones. This genome's genes are matched to them by orthology.
Only part of this genome's gene assignments is listed here.
Class: Metabolism > Carbohydrate metabolism

[Pentose phosphate pathway, non-oxidative phase, fructose-6P => ribose-5P (module M00007, complete in this genome)]
(1) D-Fructose 6-phosphate + D-Glyceraldehyde 3-phosphate <=> D-Erythrose 4-phosphate + D-Xylulose 5-phosphate (R01067, EC 2.2.1.1). Catalysed by transketolase: IMZ16_03800, IMZ16_03805.
(2) D-Erythrose 4-phosphate + D-Fructose 6-phosphate <=> Sedoheptulose 7-phosphate + D-Glyceraldehyde 3-phosphate. Sedoheptulose 7-phosphate + D-Glyceraldehyde 3-phosphate <=> D-Erythrose 4-phosphate + D-Fructose 6-phosphate (R08575, EC 2.2.1.2). Catalysed by transaldolase: fsa (IMZ16_01225).
(3) Sedoheptulose 7-phosphate + D-Glyceraldehyde 3-phosphate <=> D-Ribose 5-phosphate + D-Xylulose 5-phosphate (R01641, EC 2.2.1.1). Catalysed by transketolase: IMZ16_03800, IMZ16_03805.
(4) D-Xylulose 5-phosphate <=> D-Ribulose 5-phosphate. D-Ribulose 5-phosphate <=> D-Xylulose 5-phosphate (R01529, EC 5.1.3.1). Catalysed by ribulose-phosphate 3-epimerase: IMZ16_00845.
(5) D-Ribulose 5-phosphate <=> D-Ribose 5-phosphate. D-Ribose 5-phosphate <=> D-Ribulose 5-phosphate (R01056, EC 5.3.1.6). Catalysed by ribose 5-phosphate isomerase B: IMZ16_06465.

[Pentose phosphate pathway (Pentose phosphate cycle) (module M00004, partly present)]
(1) beta-D-Glucose 6-phosphate => D-Glucono-1,5-lactone 6-phosphate. Reaction R02736 or R10907.
(2) D-Glucono-1,5-lactone 6-phosphate => 6-Phospho-D-gluconate. Reaction R02035.
(3) 6-Phospho-D-gluconate => D-Ribulose 5-phosphate. Reaction R01528 or R10221.
(4) D-Ribulose 5-phosphate <=> D-Xylulose 5-phosphate. Reaction R01529 (IMZ16_00845), as in step 4 of module M00007.
(5) From the product of step 3: D-Ribulose 5-phosphate <=> D-Ribose 5-phosphate. Reaction R01056 (IMZ16_06465), as in step 5 of module M00007.
(6) D-Ribose 5-phosphate + D-Xylulose 5-phosphate <=> Sedoheptulose 7-phosphate + D-Glyceraldehyde 3-phosphate. Reaction R01641 (IMZ16_03800, IMZ16_03805), as in step 3 of module M00007.
(7) Sedoheptulose 7-phosphate + D-Glyceraldehyde 3-phosphate <=> D-Erythrose 4-phosphate + D-Fructose 6-phosphate. Reaction R08575 (fsa), as in step 2 of module M00007.
(8) D-Erythrose 4-phosphate + D-Xylulose 5-phosphate <=> D-Fructose 6-phosphate + D-Glyceraldehyde 3-phosphate. Reaction R01067 (IMZ16_03800, IMZ16_03805), as in step 1 of module M00007.
(9) D-Fructose 6-phosphate <=> alpha-D-Glucose 6-phosphate. alpha-D-Glucose 6-phosphate <=> D-Fructose 6-phosphate (R13199, EC 5.3.1.9). Catalysed by glucose-6-phosphate isomerase: pgi (IMZ16_05835).
(10) alpha-D-Glucose 6-phosphate <=> beta-D-Glucose 6-phosphate (R02739, EC 5.3.1.9). Catalysed by glucose-6-phosphate isomerase: pgi.

[Formaldehyde assimilation, ribulose monophosphate pathway (module M00345, partly present)]
(1) D-Ribulose 5-phosphate + Formaldehyde <=> D-arabino-Hex-3-ulose 6-phosphate. Reaction R05338.
(2) D-arabino-Hex-3-ulose 6-phosphate <=> D-Fructose 6-phosphate. Reaction R05339.
(3) D-Fructose 6-phosphate => D-Fructose 1,6-bisphosphate. ATP + D-Fructose 6-phosphate <=> ADP + D-Fructose 1,6-bisphosphate (R00756, EC 2.7.1.11). Catalysed by 6-phosphofructokinase 1: pfkA (IMZ16_08770).
(4) D-Fructose 1,6-bisphosphate <=> D-Glyceraldehyde 3-phosphate. D-Fructose 1,6-bisphosphate <=> Glycerone phosphate + D-Glyceraldehyde 3-phosphate (R01068, EC 4.1.2.13). Catalysed by fructose-bisphosphate aldolase, class II: fbaA (IMZ16_06155).

[Further reactions]
  D-Ribose 5-phosphate <=> 5-Phospho-alpha-D-ribose 1-diphosphate. ATP + D-Ribose 5-phosphate <=> AMP + 5-Phospho-alpha-D-ribose 1-diphosphate (R01049, EC 2.7.6.1). Catalysed by ribose-phosphate pyrophosphokinase: IMZ16_06735.
  D-Fructose 1,6-bisphosphate => D-Fructose 6-phosphate. D-Fructose 1,6-bisphosphate + H2O <=> D-Fructose 6-phosphate + Orthophosphate (R00762, EC 3.1.3.11). Catalysed by fructose-1,6-bisphosphatase I: fbp (IMZ16_03625).
  alpha-D-Glucose 6-phosphate <=> beta-D-Fructose 6-phosphate (R02740, EC 5.3.1.9). Catalysed by glucose-6-phosphate isomerase: pgi.
  D-Ribose <=> D-Ribose 5-phosphate. ATP + D-Ribose <=> ADP + D-Ribose 5-phosphate (R01051, EC 2.7.1.15). Catalysed by ribokinase: IMZ16_08990.
  alpha-D-Ribose 1-phosphate <=> D-Ribose 5-phosphate (R01057, EC 5.4.2.2). Catalysed by phosphoglucomutase: IMZ16_10090.
  2-Deoxy-D-ribose 5-phosphate <=> D-Glyceraldehyde 3-phosphate. 2-Deoxy-D-ribose 5-phosphate <=> D-Glyceraldehyde 3-phosphate + Acetaldehyde (R01066, EC 4.1.2.4). Catalysed by deoxyribose-phosphate aldolase: deoC (IMZ16_03185).
  Deoxyribose <=> 2-Deoxy-D-ribose 5-phosphate. 2-Deoxy-D-ribose 5-phosphate + ADP <=> Deoxyribose + ATP (R02750, EC 2.7.1.15). Catalysed by ribokinase: IMZ16_08990.

[Modules complete in this genome]
  PRPP biosynthesis, ribose-5P => PRPP (M00005)
  Pentose phosphate pathway, non-oxidative phase, fructose-6P => ribose-5P (M00007)
